NAD(+) biosynthesis in Spirosoma montaniterrae

Class: Cofactor biosynthesis. Proteins placed by automatic annotation (unreviewed entries).

Sub-pathway: iminoaspartate from L-aspartate (oxidase route)
Step 1 of 1: L-aspartate oxidase (EC 1.4.3.16). Genes: AWR27_19035 (A0A1P9X0S0)
  L-aspartate + O2 = iminosuccinate + H2O2 [RHEA:25876]

Sub-pathway: nicotinate D-ribonucleotide from nicotinate
Step 1 of 1: nicotinate phosphoribosyltransferase (EC 6.3.4.21). Genes: AWR27_04740 (A0A1P9WTK6)
  5-phospho-alpha-D-ribose 1-diphosphate + nicotinate + ATP + H2O = nicotinate beta-D-ribonucleotide + ADP + phosphate + diphosphate [RHEA:36163]

Sub-pathway: quinolinate from L-kynurenine
Step 2 of 3: kynureninase (EC 3.7.1.3). Genes: kynU (AWR27_04975, A0A1P9WTR4)
  3-hydroxy-L-kynurenine + H2O = 3-hydroxyanthranilate + L-alanine + H(+) [RHEA:25143]
  L-kynurenine + H2O = anthranilate + L-alanine + H(+) [RHEA:16813]

Sub-pathway: quinolinate from iminoaspartate
Step 1 of 1: quinolinate synthase (EC 2.5.1.72). Genes: nadA (AWR27_19015, A0A1P9X0Q8)
  iminosuccinate + dihydroxyacetone phosphate = quinolinate + phosphate + 2 H2O + H(+) [RHEA:25888]

Sub-pathway: nicotinate D-ribonucleotide from quinolinate
Step 1 of 1: nicotinate-nucleotide diphosphorylase (carboxylating) (EC 2.4.2.19). Genes: AWR27_20095 (A0A1P9X1A7)
  nicotinate beta-D-ribonucleotide + CO2 + diphosphate = quinolinate + 5-phospho-alpha-D-ribose 1-diphosphate + 2 H(+) [RHEA:12733]

Sub-pathway: deamido-NAD(+) from nicotinate D-ribonucleotide
Step 1 of 1: nicotinate-nucleotide adenylyltransferase (EC 2.7.7.18). Genes: nadD (AWR27_20210, A0A1P9X1H3)
  nicotinate beta-D-ribonucleotide + ATP + H(+) = deamido-NAD(+) + diphosphate [RHEA:22860]

Sub-pathway: NAD(+) from deamido-NAD(+) (L-Gln route)
Step 1 of 1: NAD(+) synthase (glutamine-hydrolyzing) (EC 6.3.5.1). Genes: nadE (AWR27_13120, A0A1P9WXS3)
  deamido-NAD(+) + L-glutamine + ATP + H2O = L-glutamate + AMP + diphosphate + NAD(+) + H(+) [RHEA:24384]
